A KEGG organism pathway
Organism: Mycoplasmoides genitalium G37 (Prokaryotes > Bacteria > Mycoplasmatota > Mycoplasmoides)
Derived from the reference map by orthology, which does not show that the pathway is active here.

Reactions:
- D-Glucose 1-phosphate => UDP-glucose. UTP + D-Glucose 1-phosphate <=> Diphosphate + UDP-glucose (R00289, EC 2.7.7.9). Catalysed by UTP--glucose-1-phosphate uridylyltransferase: galU (MG_453).
- D-Ribulose 5-phosphate <=> D-Xylulose 5-phosphate (R01529, EC 5.1.3.1). Catalysed by ribulose-phosphate 3-epimerase: rpe (MG_112).

The pathway described above: Pentose and glucuronate interconversions - Mycoplasmoides genitalium G37
KEGG pathway mge00040
Class: Metabolism > Carbohydrate metabolism
